UDP-alpha-D-xylose biosynthesis in Nitritalea halalkaliphila LW7

Class: Nucleotide-sugar biosynthesis. Proteins placed by automatic annotation (unreviewed entries).

Other members. Genes: A3SI_00310 (I5CAL6)
